CDP-diacylglycerol biosynthesis in Deinococcus budaensis

Class: Phospholipid metabolism. Proteins placed by automatic annotation (unreviewed entries).

Sub-pathway: CDP-diacylglycerol from sn-glycerol 3-phosphate
Step 3 of 3: phosphatidate cytidylyltransferase (EC 2.7.7.41). Genes: HNQ09_000497 (A0A7W8GCI7)
  a 1,2-diacyl-sn-glycero-3-phosphate + CTP + H(+) = a CDP-1,2-diacyl-sn-glycerol + diphosphate [RHEA:16229]
